A KEGG organism pathway
Organism: Rahnella aceris Y9602 (Prokaryotes > Bacteria > Enterobacteria > Rahnella)
The steps and any description are KEGG's general ones. This genome's genes are matched to them by orthology.

## Reactions
* 3-Chloro-2-methyldienelactone => 3-Chloro-2-methylmaleylacetate. 3-Chloro-2-methyldienelactone + H2O <=> 3-Chloro-2-methylmaleylacetate (R09220, EC 3.1.1.45). Catalysed by carboxymethylenebutenolidase: Rahaq_4166.
* 2-Chloro-5-methyl-cis-dienelactone => 2-Chloro-5-methylmaleylacetate. 2-Chloro-5-methyl-cis-dienelactone + H2O <=> 2-Chloro-5-methylmaleylacetate (R09222, EC 3.1.1.45). Catalysed by carboxymethylenebutenolidase: Rahaq_4166.

This pathway is Toluene degradation - Rahnella aceris Y9602.
KEGG pathway rah00623
Class: Metabolism > Xenobiotics biodegradation and metabolism
